MapMan bin: Protein homeostasis > ubiquitin-proteasome system > ubiquitin-fold protein deconjugation > RUB deconjugation > deneddylase activities > hydrolase (UCH1/2)
Species: Davidia involucrata
Database: MapMan bin assignment (PLAZA 5.0)
Identifier: 19.2.3.3.2.1
Parent bin: Protein homeostasis > ubiquitin-proteasome system > ubiquitin-fold protein deconjugation > RUB deconjugation > deneddylase activities

Genes assigned to this bin (2):
- Dinv18268
- Dinv23149
